Organism: Streptomyces violaceusniger. Proteins placed by automatic annotation (unreviewed entries).

Sub-pathway: sulfite from sulfate
Step 1 of 3: sulfate adenylyltransferase (EC 2.7.7.4). Genes: cysD (SVIO_080250, A0A4D4L878)
  sulfate + ATP + H(+) = adenosine 5'-phosphosulfate + diphosphate [RHEA:18133]
Step 1 of 3: sulfate adenylyltransferase (EC 2.7.7.4); adenylyl-sulfate kinase (EC 2.7.1.25). Genes: cysC_2 (SVIO_107080, A0A4D4LGF8)
  sulfate + ATP + H(+) = adenosine 5'-phosphosulfate + diphosphate [RHEA:18133]
  adenosine 5'-phosphosulfate + ATP = 3'-phosphoadenylyl sulfate + ADP + H(+) [RHEA:24152]
Step 2 of 3: adenylyl-sulfate kinase (EC 2.7.1.25). Genes: cysC_1 (SVIO_080260, A0A4D4LH10)
  adenosine 5'-phosphosulfate + ATP = 3'-phosphoadenylyl sulfate + ADP + H(+) [RHEA:24152]

Pathway: hydrogen sulfide biosynthesis (sulfur metabolism) in Streptomyces violaceusniger.
